D-Alanine Metabolism (SMP0643999)

Organism: Escherichia coli (strain K12 / MC4100 / BW2952)
Category: Metabolite Pathway / Metabolic
Propagated by homology from SMP0000791

Proteins:
Acetyl-coenzyme A carboxylase carboxyl transferase subunit alpha (accA, P0ABD5); Multifunctional CCA protein (cca, P06961); N-methyl-L-tryptophan oxidase (solA, P40874); Cysteine desulfurase IscS; Methyltransferase; Pyruvate dehydrogenase

Genes in the diagram:
rimK, iscS, rlmN

Compounds and other labels in the diagram:
1,6-Anhydrous-N-Acetylmuramyl-tetrapeptide; 1,6-Anhydrous-N-Acetylmuramyl-tripeptide; Adenosine diphosphate; Adenosine triphosphate; Ammonium; an electron-transfer quinone; Aspartate; D-Alanine; D-Alanyl-D-alanine; electron-transfer quinol; L-Alanine;  L-Glutamate; Ornithine; Phosphate; Protein; Pyruvic acid; quinol; Quinone; Water

Summary:
L-Alanine is an essential component of both proteins and Peptidoglycan. Peptidoglycan also contain about three molecules of D-alanine for every L-alanine, comprising of only about 10% of the total alanine synthesized flowing into peptidoglycan. (More info can be found at L-alanine metabolism pathway: PW000788 or SMP0000810) In this pathway, D-amino acid dehydrogenase degrades D-alanine to form pyruvate, pyruvate then serving as a source of carbon for central metabolism. D-alanine can be formed by either biosynthetic alanine racemase or catabolic alanine racemase. D-alanine is required for forming cell wall peptidoglycan (murein). D-alanine is metabolized by ATP driven D-alanine ligase A and B resulting in D-alanyl-D-alanine. This product is incorporated into peptidoglycan biosynthesis.